IMP biosynthesis via de novo pathway in Limimaricola cinnabarinus LL-001

Class: Purine metabolism. Proteins placed by automatic annotation (unreviewed entries).

Sub-pathway: IMP from 5-formamido-1-(5-phospho-D-ribosyl)imidazole-4-carboxamide
Step 1 of 1: IMP cyclohydrolase (EC 3.5.4.10); phosphoribosylaminoimidazolecarboxamide formyltransferase (EC 2.1.2.3). Genes: purH (MBELCI_0260, U3AHD4)
  IMP + H2O = 5-formamido-1-(5-phospho-D-ribosyl)imidazole-4-carboxamide [RHEA:18445]
  (6R)-10-formyltetrahydrofolate + 5-amino-1-(5-phospho-beta-D-ribosyl)imidazole-4-carboxamide = 5-formamido-1-(5-phospho-D-ribosyl)imidazole-4-carboxamide + (6S)-5,6,7,8-tetrahydrofolate [RHEA:22192]

Sub-pathway: N(1)-(5-phospho-D-ribosyl)glycinamide from 5-phospho-alpha-D-ribose 1-diphosphate
Step 1 of 2: amidophosphoribosyltransferase (EC 2.4.2.14). Genes: purF (MBELCI_3520, U3ARV8)
  5-phospho-beta-D-ribosylamine + L-glutamate + diphosphate = 5-phospho-alpha-D-ribose 1-diphosphate + L-glutamine + H2O [RHEA:14905]
Step 2 of 2: phosphoribosylamine--glycine ligase (EC 6.3.4.13). Genes: purD (MBELCI_0056, U3A8L2)
  5-phospho-beta-D-ribosylamine + glycine + ATP = N(1)-(5-phospho-beta-D-ribosyl)glycinamide + ADP + phosphate + H(+) [RHEA:17453]

Sub-pathway: N(2)-formyl-N(1)-(5-phospho-D-ribosyl)glycinamide from N(1)-(5-phospho-D-ribosyl)glycinamide (10-formyl THF route)
Step 1 of 1: phosphoribosylglycinamide formyltransferase 1 (EC 2.1.2.2). Genes: purN (MBELCI_2848, U2YND5)
  N(1)-(5-phospho-beta-D-ribosyl)glycinamide + (6R)-10-formyltetrahydrofolate = N(2)-formyl-N(1)-(5-phospho-beta-D-ribosyl)glycinamide + (6S)-5,6,7,8-tetrahydrofolate + H(+) [RHEA:15053]

Sub-pathway: 5-amino-1-(5-phospho-D-ribosyl)imidazole from N(2)-formyl-N(1)-(5-phospho-D-ribosyl)glycinamide
Step 1 of 2: phosphoribosylformylglycinamidine synthase (EC 6.3.5.3). Genes: purS (MBELCI_2174, U2Z4W1), purL (MBELCI_1441, U3ACL0)
  N(2)-formyl-N(1)-(5-phospho-beta-D-ribosyl)glycinamide + L-glutamine + ATP + H2O = 2-formamido-N(1)-(5-O-phospho-beta-D-ribosyl)acetamidine + L-glutamate + ADP + phosphate + H(+) [RHEA:17129]
Step 1 of 2: phosphoribosylformylglycinamidine synthase (EC 6.3.5.3); glutaminase (EC 3.5.1.2). Genes: purQ (MBELCI_2175, U3AN02)
  N(2)-formyl-N(1)-(5-phospho-beta-D-ribosyl)glycinamide + L-glutamine + ATP + H2O = 2-formamido-N(1)-(5-O-phospho-beta-D-ribosyl)acetamidine + L-glutamate + ADP + phosphate + H(+) [RHEA:17129]
  L-glutamine + H2O = L-glutamate + NH4(+) [RHEA:15889]
Step 2 of 2: phosphoribosylformylglycinamidine cyclo-ligase (EC 6.3.3.1). Genes: purM (MBELCI_2849, U2Z6W9)
  2-formamido-N(1)-(5-O-phospho-beta-D-ribosyl)acetamidine + ATP = 5-amino-1-(5-phospho-beta-D-ribosyl)imidazole + ADP + phosphate + H(+) [RHEA:23032]

Sub-pathway: 5-amino-1-(5-phospho-D-ribosyl)imidazole-4-carboxylate from 5-amino-1-(5-phospho-D-ribosyl)imidazole (N5-CAIR route)
Step 1 of 2: 5-(carboxyamino)imidazole ribonucleotide synthase (EC 6.3.4.18). Genes: purK (MBELCI_0563, U2YIE9)
  5-amino-1-(5-phospho-beta-D-ribosyl)imidazole + hydrogencarbonate + ATP = 5-carboxyamino-1-(5-phospho-D-ribosyl)imidazole + ADP + phosphate + 2 H(+) [RHEA:19317]
Step 2 of 2: 5-(carboxyamino)imidazole ribonucleotide mutase (EC 5.4.99.18). Genes: purE (MBELCI_0562, U2YZJ3)
  5-carboxyamino-1-(5-phospho-D-ribosyl)imidazole + H(+) = 5-amino-1-(5-phospho-D-ribosyl)imidazole-4-carboxylate [RHEA:13193]

Sub-pathway: 5-amino-1-(5-phospho-D-ribosyl)imidazole-4-carboxamide from 5-amino-1-(5-phospho-D-ribosyl)imidazole-4-carboxylate
Step 1 of 2: phosphoribosylaminoimidazolesuccinocarboxamide synthase (EC 6.3.2.6). Genes: purC (MBELCI_2173, U2YLW9)
  5-amino-1-(5-phospho-D-ribosyl)imidazole-4-carboxylate + L-aspartate + ATP = (2S)-2-[5-amino-1-(5-phospho-beta-D-ribosyl)imidazole-4-carboxamido]succinate + ADP + phosphate + 2 H(+) [RHEA:22628]
Step 2 of 2: adenylosuccinate lyase (EC 4.3.2.2). Genes: MBELCI_1024 (U2Z1M2)
  (2S)-2-[5-amino-1-(5-phospho-beta-D-ribosyl)imidazole-4-carboxamido]succinate = 5-amino-1-(5-phospho-beta-D-ribosyl)imidazole-4-carboxamide + fumarate [RHEA:23920]
  N(6)-(1,2-dicarboxyethyl)-AMP = fumarate + AMP [RHEA:16853]

Sub-pathway: formate from 10-formyl-5,6,7,8-tetrahydrofolate
Step 1 of 1: formyltetrahydrofolate deformylase (EC 3.5.1.10). Genes: purU (MBELCI_3193, U2YP42), purU (MBELCI_3242, U2Z6Z0), purU (MBELCI_3516, U3AIG5)
  (6R)-10-formyltetrahydrofolate + H2O = (6S)-5,6,7,8-tetrahydrofolate + formate + H(+) [RHEA:19833]
